EMBL GEMs Porphyrobacter colymbi JCM 18338: Nitrogen metabolism
Organism: Porphyrobacter colymbi JCM 18338
6 reactions and 5 genes.
The model file names no subsystems; reactions are grouped by the subsystem or pathway that their identifiers have in BiGG, VMH, KEGG or MetaCyc, so a group may be only a fragment of its pathway.

reaction | equation | compartment | EC | gene rule | PMID
Allantoinase | Allantoin + H2O => Allantoate + H+ | cytosol | 3.5.2.5 | WP_086733335.1 | -
Cyanate aminohydrolase | Cyanate + 3 H+ + Bicarbonate => 2 CO2 + Ammonium | cytosol | 4.2.1.104 | WP_086740873.1 | -
GLYCL 2 | CO2 + 5,10-Methylenetetrahydrofolate + NADH + Ammonium => Glycine + NAD+ + 5,6,7,8-Tetrahydrofolate | cytosol | 2.1.2.10 | WP_086733359.1 | -
Carboxylic acid dissociation | CO2 + H2O <=> Carbonic acid | cytosol | - | WP_086740223.1 | -
Ferredoxin-nitrate reductase | 2 H+ + Nitrate + 2 Reduced ferredoxin => H2O + Nitrite + 2 Oxidized ferredoxin | cytosol | 1.7.7.2 | WP_086740126.1 | -
Ureidoglycolate hydrolase | 2 H+ + H2O + (-)-Ureidoglycolate => CO2 + Glyoxylate + 2 Ammonium | cytosol | 3.5.3.19 | - | -